A KEGG organism pathway
Organism: Thrips palmi (melon thrips) (Eukaryotes > Animals > Insects > other Insecta)
Derived from the reference map by orthology, which does not show that the pathway is active here.

Reaction sequence 1 (genes listed for only part of it):
(1) trans,trans-Farnesyl diphosphate => (2E,6E)-Farnesol. Reaction R08144. No gene is listed for this step.
(2) (2E,6E)-Farnesol => 2-trans,6-trans-Farnesal. (2E,6E)-Farnesol + NADP+ <=> 2-trans,6-trans-Farnesal + NADPH + H+ (R03264, EC 1.1.1.216). Catalysed by NADP+-dependent farnesol dehydrogenase: 117638986, 117639640, 117643460, 117643734, 117646836, 117648672, 117652748.
(3) 2-trans,6-trans-Farnesal => Farnesoic acid. 2-trans,6-trans-Farnesal + NAD+ + H2O <=> Farnesoic acid + NADH + H+ (R08146, EC 1.2.1.3). Catalysed by aldehyde dehydrogenase (NAD+): 117643165, 117643275, Aldh (117644841).
(4) Farnesoic acid => Methyl farnesoate. Farnesoic acid + S-Adenosyl-L-methionine <=> Methyl farnesoate + S-Adenosyl-L-homocysteine (R08147, EC 2.1.1.325). Catalysed by juvenile hormone-III synthase: jhamt (117648235).
(5) Methyl farnesoate => Juvenile hormone III. Methyl farnesoate + [Reduced NADPH---hemoprotein reductase] + Oxygen <=> Juvenile hormone III + [Oxidized NADPH---hemoprotein reductase] + H2O (R08148, EC 1.14.14.127). Catalysed by methyl farnesoate epoxidase / farnesoate epoxidase: 117642593, 117653881.
(6) From the product of step 3: Farnesoic acid => Juvenile hormone III acid. Farnesoic acid + [Reduced NADPH---hemoprotein reductase] + Oxygen <=> Juvenile hormone III acid + [Oxidized NADPH---hemoprotein reductase] + H2O (R10925, EC 1.14.14.128). Catalysed by methyl farnesoate epoxidase / farnesoate epoxidase: 117642593, 117653881.
(7) Juvenile hormone III acid => Juvenile hormone III. Juvenile hormone III acid + S-Adenosyl-L-methionine <=> Juvenile hormone III + S-Adenosyl-L-homocysteine (R08151, EC 2.1.1.325). Catalysed by juvenile hormone-III synthase: jhamt.

Reaction sequence 2:
(1) 2,22,25-Trideoxyecdysone <=> 2,22-Dideoxyecdysone (R08133, EC 1.14.-.-). Catalysed by ecdysteroid 25-hydroxylase: phtm (117651720).
(2) 2,22-Dideoxyecdysone => 2-Deoxyecdysone. 2,22-Dideoxyecdysone + Oxygen + 2 Reduced adrenal ferredoxin + 2 H+ <=> 2-Deoxyecdysone + 2 Oxidized adrenal ferredoxin + H2O (R08134, EC 1.14.15.44). Catalysed by 3-dehydro-2,22-dideoxyecdysone 22-hydroxylase: 117640519, 117647070.
(3) 2-Deoxyecdysone <=> Ecdysone (R08135, EC 1.14.-.-). Catalysed by ecdysteroid 2-hydroxylase: sad (117652092).
(4) Ecdysone => 20-Hydroxyecdysone. Ecdysone + Reduced acceptor + Oxygen <=> 20-Hydroxyecdysone + Acceptor + H2O (R02374, EC 1.14.99.22). Catalysed by ecdysone 20-monooxygenase: shd (117649332).

Further reactions:
  Juvenile hormone III acid => (10S)-Juvenile hormone III acid diol. Juvenile hormone III acid + H2O <=> (10S)-Juvenile hormone III acid diol (R08152). Catalysed by juvenile hormone epoxide hydrolase: Jheh2 (117645429).
  Juvenile hormone III => (10S)-Juvenile hormone III diol. Juvenile hormone III + H2O <=> (10S)-Juvenile hormone III diol (R08153). Catalysed by juvenile hormone epoxide hydrolase: Jheh2.
  20-Hydroxyecdysone <=> 20,26-Dihydroxyecdysone (R08143, EC 1.14.-.-). Catalysed by 26-hydroxylase: Cyp18a1 (117651719).
  Cholesterol => 7-Dehydrocholesterol. Cholesterol + Oxygen + NADH + H+ <=> 7-Dehydrocholesterol + NAD+ + 2 H2O (R11007, EC 1.14.19.21). Catalysed by cholesterol 7-desaturase: nvd (117641049).
  7-Dehydrocholesterol <=> 14alpha-Hydroxy-5beta-cholest-7-ene-3,6-dione (R08132). Catalysed by cytochrome P450 family 307 subfamily A: 117641546.
  14alpha-Hydroxy-5beta-cholest-7-ene-3,6-dione <=> 2,22-Dideoxy-3-dehydroecdysone (R08136, EC 1.14.-.-). Catalysed by ecdysteroid 25-hydroxylase: phtm.
  2,22-Dideoxy-3-dehydroecdysone => 3-Dehydro-2-deoxyecdysone. 2,22-Dideoxy-3-dehydroecdysone + Oxygen + 2 Reduced adrenal ferredoxin + 2 H+ <=> 3-Dehydro-2-deoxyecdysone + 2 Oxidized adrenal ferredoxin + H2O (R08138, EC 1.14.15.44). Catalysed by 3-dehydro-2,22-dideoxyecdysone 22-hydroxylase: 117640519, 117647070.
  3-Dehydro-2-deoxyecdysone <=> 3-Dehydroecdysone (R08139, EC 1.14.-.-). Catalysed by ecdysteroid 2-hydroxylase: sad.
  Cholesterol => 7-Dehydrocholesterol. Cholesterol + Oxygen + NADPH + H+ <=> 7-Dehydrocholesterol + NADP+ + 2 H2O (R11008, EC 1.14.19.21). Catalysed by cholesterol 7-desaturase: nvd.

The pathway described above: Insect hormone biosynthesis - Thrips palmi (melon thrips)
KEGG pathway tpal00981
Class: Metabolism > Metabolism of terpenoids and polyketides

Modules complete in this genome:
  Molting hormone biosynthesis, insects, 2,22,25-trideoxyecdysone => ecdysone => 20-hydroxyecdysone (M01013)
  Juvenile hormone biosynthesis, insects, farnesyl-PP => juvenile hormone III (M01047)
